Nucleotide Salvage Pathway in Acidihalobacter prosperus F5
Subsystem of EMBL GEMs Acidihalobacter prosperus F5, a genome-scale metabolic model of Acidihalobacter prosperus F5. It holds 79 reactions and 49 genes.
The model file names no subsystems; reactions are grouped by the subsystem or pathway that their identifiers have in BiGG, VMH, KEGG or MetaCyc, so a group may be only a fragment of its pathway.

- AMP + ATP <=> 2 ADP in the cytosol. Adenylate kinase (EC 2.7.4.3), encoded by WP_070079165.1.
- AMP + GTP <=> ADP + GDP in the cytosol. Adentylate kinase (GTP) (EC 2.7.4.4), encoded by WP_070079165.1.
- ATP => CAMP + Diphosphate in the cytosol. Adenylate cyclase (EC 4.6.1.1), encoded by WP_083251180.1.
- CAMP + H2O => AMP + H+ in the cytosol. 3',5'-cyclic-nucleotide phosphodiesterase (EC 3.1.4.53), encoded by WP_070077101.1 or WP_083251246.1.
- 2 ATP + H+ => P1,P4-Bis(5'-adenosyl) tetraphosphate + Diphosphate in the cytosol. Ap4A synthetase (EC 2.7.7), encoded by WP_070078513.1.
- P1,P4-Bis(5'-adenosyl) tetraphosphate + H2O => 2 ADP + 2 H+ in the cytosol. Ap4A hydrolase (EC 3.6.1.41), encoded by WP_070078469.1 or WP_070079173.1.
- ATP + H+ + H2O => ITP + Ammonium in the cytosol. ATP amine hydrolysis (spontaneous) (EC 3.5.4.18), spontaneous (no gene).
- AMP + ITP <=> ADP + IDP in the cytosol. Adentylate kinase (ITP), encoded by WP_070079165.1.
- H2O + ITP => H+ + IDP + Phosphate in the cytosol. Nucleoside-triphosphatase (ITP) (EC 3.6.1.5), encoded by WP_070077946.1.
- H2O + ITP => H+ + IMP + Diphosphate in the cytosol. Nucleoside triphosphate pyrophosphorylase (itp) (EC 3.6.1.8), encoded by WP_070079780.1.
- H2O + IMP => Inosine + Phosphate in the cytosol. 5'-nucleotidase (IMP) (EC 3.1.3.5), encoded by WP_070078543.1.
- ATP + Inosine => ADP + H+ + IMP in the cytosol. Insosine kinase (EC 2.7.1.73), no gene assigned.
- Inosine + Phosphate <=> Hypoxanthine + Alpha-D-Ribose 1-phosphate in the cytosol. Purine-nucleoside phosphorylase (Inosine) (EC 2.4.2.15), no gene assigned.
- Hypoxanthine + 5-Phospho-alpha-D-ribose 1-diphosphate => IMP + Diphosphate in the cytosol. Hypoxanthine phosphoribosyltransferase (Hypoxanthine) (EC 2.4.2.8), encoded by WP_083251269.1.
- Deoxyinosine + Phosphate <=> 2-Deoxy-D-ribose 1-phosphate + Hypoxanthine in the cytosol. Purine-nucleoside phosphorylase (Deoxyinosine) (EC 2.4.2.4), no gene assigned.
- Deoxyadenosine + Phosphate <=> 2-Deoxy-D-ribose 1-phosphate + Adenine in the cytosol. Purine-nucleoside phosphorylase (Deoxyadenosine) (EC 2.4.2.1), no gene assigned.
- Deoxyguanosine + Phosphate <=> 2-Deoxy-D-ribose 1-phosphate + Guanine in the cytosol. Purine-nucleoside phosphorylase (Deoxyguanosine) (EC 2.4.2.4), no gene assigned.
- Guanine + H+ + H2O => Ammonium + Xanthine in the cytosol. Guanine deaminase (EC 3.5.4.3), encoded by WP_070077335.1.
- Guanine + 5-Phospho-alpha-D-ribose 1-diphosphate => GMP + Diphosphate in the cytosol. Guanine phosphoribosyltransferase (EC 2.4.2.8), encoded by WP_083251269.1.
- ATP + GMP <=> ADP + GDP in the cytosol. Guanylate kinase (GMP:ATP) (EC 2.7.4.8), encoded by WP_070077086.1.
- GMP + H2O => Guanosine + Phosphate in the cytosol. 5'-nucleotidase (GMP) (EC 3.1.3.5), encoded by WP_070078543.1.
- Guanosine + Phosphate <=> Guanine + Alpha-D-Ribose 1-phosphate in the cytosol. Purine-nucleoside phosphorylase (Guanosine) (EC 2.4.2.15), no gene assigned.
- Cytosine + H+ + H2O => Ammonium + Uracil in the cytosol. Cytosine deaminase (EC 3.5.4.1), encoded by WP_070077338.1 or WP_070079972.1.
- 5-Phospho-alpha-D-ribose 1-diphosphate + Uracil => Diphosphate + UMP in the cytosol. Uracil phosphoribosyltransferase (EC 2.4.2.9), encoded by WP_070077228.1 or WP_083251104.1.
- H2O + UMP => Phosphate + Uridine in the cytosol. 5'-nucleotidase (UMP) (EC 3.1.3.5), encoded by WP_070078249.1 or WP_070078543.1.
- ATP + UMP <=> ADP + UDP in the cytosol. UMP kinase (EC 2.7.4.4), encoded by WP_070078018.1 or WP_070078731.1.
- ATP + CMP <=> ADP + CDP in the cytosol. Cytidylate kinase (CMP) (EC 2.7.4.25), encoded by WP_070078018.1 or WP_070078731.1.
- ATP + CDP <=> ADP + CTP in the cytosol. Nucleoside-diphosphate kinase (ATP:CDP) (EC 2.7.4.6), encoded by WP_070078584.1.
- CTP + H2O => CDP + H+ + Phosphate in the cytosol. Nucleoside-triphosphatase (CTP) (EC 3.6.1.5), encoded by WP_070077946.1.
- CDP + Reduced thioredoxin => DCDP + H2O + Oxidized thioredoxin in the cytosol. Ribonucleoside-diphosphate reductase (CDP) (EC 1.17.4.1), encoded by WP_070077479.1 or WP_070079833.1 or (WP_070078632.1 and WP_070079096.1).
- ATP + DCMP <=> ADP + DCDP in the cytosol. Cytidylate kinase (dCMP) (EC 2.7.4.25), encoded by WP_070078018.1 or WP_070078731.1.
- ATP + DCDP <=> ADP + DCTP in the cytosol. Nucleoside-diphosphate kinase (ATP:dCDP) (EC 2.7.4.6), encoded by WP_070078584.1.
- DCTP + H+ + H2O => DUTP + Ammonium in the cytosol. DCTP deaminase (EC 3.5.4.13), encoded by WP_070079268.1.
- DUTP + H2O => DUMP + H+ + Diphosphate in the cytosol. DUTP diphosphatase (EC 3.6.1.23), encoded by WP_070079787.1.
- DUMP + H2O => Deoxyuridine + Phosphate in the cytosol. 5'-nucleotidase (dUMP) (EC 3.1.3.89), encoded by WP_070078249.1 or WP_070078543.1.
- ATP + Deoxyuridine => ADP + DUMP + H+ in the cytosol. Deoxyuridine kinase (ATP:Deoxyuridine) (EC 2.7.1.21), no gene assigned.
- DUMP + 5,10-Methylenetetrahydrofolate => 7,8-Dihydrofolate + DTMP in the cytosol. Thymidylate synthase (EC 2.1.1.45), encoded by WP_070077561.1.
- ATP + DTMP <=> ADP + DTDP in the cytosol. DTMP kinase (EC 2.7.4.9), encoded by WP_070078473.1.
- ATP + DTDP <=> ADP + DTTP in the cytosol. Nucleoside-diphosphate kinase (ATP:dTDP) (EC 2.7.4.6), encoded by WP_070078584.1.
- DTMP + H2O => Phosphate + Thymidine in the cytosol. 5'-nucleotidase (dTMP) (EC 3.1.3.89), encoded by WP_070078249.1 or WP_070078543.1.
- ATP + DUMP <=> ADP + DUDP in the cytosol. Uridylate kinase (dUMP) (EC 2.7.4.9), encoded by WP_070078731.1.
- ATP + DUDP <=> ADP + DUTP in the cytosol. Nucleoside-diphosphate kinase (ATP:dUDP) (EC 2.7.4.6), encoded by WP_070078584.1.
- DCTP + H2O => DCMP + H+ + Diphosphate in the cytosol. Nucleoside triphosphate pyrophosphorylase (dctp) (EC 3.6.1.65), encoded by WP_070077589.1.
- DCMP + H2O => Deoxycytidine + Phosphate in the cytosol. 5'-nucleotidase (dCMP) (EC 3.1.3.89), encoded by WP_070078543.1.
- CTP + H2O => CMP + H+ + Diphosphate in the cytosol. Nucleoside triphosphate pyrophosphorylase (ctp) (EC 3.6.1.8), encoded by WP_070077589.1.
- CTP + Reduced thioredoxin => DCTP + H2O + Oxidized thioredoxin in the cytosol. Ribonucleoside triphosphate reductase  CTP (EC 1.17.4.2), encoded by WP_070079464.1 or WP_083251173.1.
- ATP + DGMP <=> ADP + DGDP in the cytosol. Deoxyguanylate kinase (dGMP:ATP) (EC 2.7.4.8), encoded by WP_070077086.1.
- ATP + DGDP <=> ADP + DGTP in the cytosol. Nucleoside-diphosphate kinase (ATP:dGDP) (EC 2.7.4.6), encoded by WP_070078584.1.
- DGTP + H2O => Deoxyguanosine + Inorganic triphosphate in the cytosol. Nucleoside triphosphate tripolyhydrolase (EC 3.1.5.1), encoded by WP_083251078.1.
- 2 GTP => 2 Diphosphate + Cyclic diguanosine monophosphate in the cytosol. Diguanylate cyclase, encoded by WP_070077413.1 or WP_070077514.1 or WP_070078277.1 or WP_070078798.1 or WP_070079359.1 or WP_083251118.1 or WP_083251154.1 or WP_083251174.1 or WP_083251386.1 or WP_083251435.1 or WP_083251453.1 or WP_083251518.1.
- GTP + H+ + H2O => Ammonium + XTP in the cytosol. GTP amine hydrolysis (spontaneous), spontaneous (no gene).
- H2O + XTP => H+ + Diphosphate + Xanthosine 5'-phosphate in the cytosol. Nucleoside triphosphate pyrophosphorylase (xtp) (EC 3.6.1.66), encoded by WP_070079780.1.
- H2O + Xanthosine 5'-phosphate => Phosphate + Xanthosine in the cytosol. 5'-nucleotidase (XMP) (EC 3.1.3.5), encoded by WP_070078543.1.
- GTP => 3',5'-Cyclic GMP + Diphosphate in the cytosol. Guanylate cyclase (EC 4.6.1.2), encoded by WP_083251180.1.
- 3',5'-Cyclic GMP + H2O => GMP + H+ in the cytosol. 3',5'-cyclic-nucleotide phosphodiesterase (EC 3.1.4.35), encoded by WP_070077101.1.
- H2O + 5-Phosphoguanylyl(3->5)guanosine => 2 GMP + H+ in the cytosol. Linear diguanylate phosphodiesterase, no gene assigned.
- ATP + GDP <=> ADP + GTP in the cytosol. Nucleoside-diphosphate kinase (ATP:GDP) (EC 2.7.4.6), encoded by WP_070078584.1.
- ATP + UDP <=> ADP + UTP in the cytosol. Nucleoside-diphosphate kinase (ATP:UDP) (EC 2.7.4.6), encoded by WP_070078584.1.
- Reduced thioredoxin + UTP => DUTP + H2O + Oxidized thioredoxin in the cytosol. Ribonucleoside triphosphate reductase  UTP (EC 1.17.4.2), encoded by WP_070079464.1 or WP_083251173.1.
- ATP + H+ + Nicotinate D-ribonucleotide <=> Deamino-NAD+ + Diphosphate in the cytosol. Nicotinate-nucleotide adenylyltransferase (EC 2.7.7.18), encoded by WP_070080056.1.
- CMP + H2O => Cytidine + Phosphate in the cytosol. 5'-nucleotidase (CMP) (EC 3.1.3.91), encoded by WP_070078543.1.
- AMP + H2O => Adenosine + Phosphate in the cytosol. 5'-nucleotidase (AMP) (EC 3.1.3.5), encoded by WP_070078543.1.
- Adenosine + H+ + H2O => Inosine + Ammonium in the cytosol. Adenosine deaminase (EC 3.5.4.4), encoded by WP_070077388.1.
- Adenosine + ATP => ADP + AMP + H+ in the cytosol. Adenosine kinase (EC 2.7.1.74), encoded by WP_070079165.1.
- DGMP + H2O => Deoxyguanosine + Phosphate in the cytosol. 5'-nucleotidase (dGMP) (EC 3.1.3.89), encoded by WP_070078543.1.
- GTP + H2O => GDP + H+ + Phosphate in the cytosol. Nucleoside-triphosphatase (GTP) (EC 3.6.5.6), encoded by WP_070077946.1.
- ADP + Reduced thioredoxin => DADP + H2O + Oxidized thioredoxin in the cytosol. Ribonucleoside-diphosphate reductase (ADP) (EC 1.17.4.1), encoded by WP_070077479.1 or WP_070079833.1 or (WP_070078632.1 and WP_070079096.1).
- ATP + DAMP <=> ADP + DADP in the cytosol. Deoxyadenylate kinase (EC 2.7.4.3), encoded by WP_070079165.1 or WP_070079832.1.
- ATP + DADP <=> ADP + DATP in the cytosol. Nucleoside-diphosphate kinase (ATP:dADP) (EC 2.7.4.6), encoded by WP_070078584.1.
- DATP + H+ + H2O => DITP + Ammonium in the cytosol. DATP amine hydrolysis (spontaneous), spontaneous (no gene).
- DITP + H2O => DIMP + H+ + Diphosphate in the cytosol. Nucleoside triphosphate pyrophosphorylase (ditp) (EC 3.6.1.66), encoded by WP_070079780.1.
- DIMP + H2O => Deoxyinosine + Phosphate in the cytosol. 5'-nucleotidase (dIMP), encoded by WP_070078543.1.
- DATP + H2O => DAMP + H+ + Diphosphate in the cytosol. Nucleoside triphosphate pyrophosphorylase (datp) (EC 3.6.1.19), encoded by WP_070079317.1.
- DAMP + H2O => Deoxyadenosine + Phosphate in the cytosol. 5'-nucleotidase (dAMP) (EC 3.1.3.89), encoded by WP_070078543.1.
- Deoxyadenosine + H+ + H2O => Deoxyinosine + Ammonium in the cytosol. Deoxyadenosine deaminase (EC 3.5.4.4), encoded by WP_070077388.1.
- GDP + Reduced thioredoxin => DGDP + H2O + Oxidized thioredoxin in the cytosol. Ribonucleoside-diphosphate reductase (GDP) (EC 1.17.4.1), encoded by WP_070077479.1 or WP_070079833.1 or (WP_070078632.1 and WP_070079096.1).
- Reduced thioredoxin + UDP => DUDP + H2O + Oxidized thioredoxin in the cytosol. Ribonucleoside-diphosphate reductase (UDP) (EC 1.17.4.1), encoded by WP_070077479.1 or WP_070079833.1 or (WP_070078632.1 and WP_070079096.1).
- ATP + Reduced thioredoxin => DATP + H2O + Oxidized thioredoxin in the cytosol. Ribonucleoside triphosphate reductase  ATP (EC 1.17.4.2), encoded by WP_070079464.1 or WP_083251173.1.
- GTP + Reduced thioredoxin => DGTP + H2O + Oxidized thioredoxin in the cytosol. Ribonucleoside triphosphate reductase  GTP (EC 1.17.4.2), encoded by WP_070079464.1 or WP_083251173.1.